Organism: Cenchrus purpureus
Source: MapMan bin assignment (PLAZA 5.0)

Genes assigned to this bin (2):
- GWHGAORA005470
- GWHGAORA040417

MapMan bin: Photosynthesis > calvin cycle > ribulose-1,5-bisphosphat carboxylase/oxygenase (RuBisCo) activity > RuBisCo regulation > carboxy-D-arabinitol-1-phosphatase (CA1PP)
Identifier: 1.2.1.3.4
Parent bin: Photosynthesis > calvin cycle > ribulose-1,5-bisphosphat carboxylase/oxygenase (RuBisCo) activity > RuBisCo regulation
